One subsystem of AGORA2 Selenomonas sputigena ATCC 35185, a genome-scale metabolic model of Selenomonas sputigena ATCC 35185, version 2.01: 25 reactions and 17 genes.

- ATP + Cobinamide + H+ ⇌ Adenosyl cobinamide + triphosphate(5-) in the cytosol. Cobinamide adenyltransferase (EC 2.5.1.17), encoded by SELSPUOL_RS02630 or SELSPUOL_RS04765.
- adenosyl-cobyric acid + 1-Aminopropan-2-ol ⇌ Adenosyl cobinamide + H2O in the cytosol. adenosylcobinamide amidohydrolase (EC 3.5.1.90), encoded by SELSPUOL_RS04525.
- Adenosyl cobinamide + ATP → Adenosyl cobinamide phosphate + ADP + H+ in the cytosol. Adenosyl cobinamide kinase (EC 2.7.1.156), encoded by SELSPUOL_RS07720.
- Adenosyl cobinamide phosphate + GTP + H+ → Adenosine-GDP-cobinamide + Diphosphate in the cytosol. Adenosyl cobinamide phosphate guanyltransferase (EC 2.7.1.156), encoded by SELSPUOL_RS07720.
- Adenosine-GDP-cobinamide + N1-(alpha-D-ribosyl)-5,6-dimethylbenzimidazole → Adenosylcobalamin + GMP + H+ in the cytosol. Adenosylcobalamin 5-phosphate synthase (EC 3.1.3.73), encoded by SELSPUOL_RS07735.
- Adenosyl cobinamide + GTP → Adenosyl cobinamide phosphate + GDP + H+ in the cytosol. Adenosyl cobinamide kinase (GTP) (EC 2.7.1.156), encoded by SELSPUOL_RS07720.
- cobalt-precorrin 8 ⇌ Cobyrinate in the cytosol. precorrin-8X methylmutase (EC 5.4.1.2), encoded by SELSPUOL_RS07710.
- 2 S-Adenosyl-L-methionine + Coproporphyrinogen III → 2 CO2 + 2 5-Deoxyadenosine + 2 L-methionine + Protoporphyrinogen IX in the cytosol. Oxygen Independent coproporphyrinogen-III oxidase (EC 1.3.99.22), no gene assigned.
- ATP + Cob(I)yrinate a,c diamide + H+ → Adenosyl cobyrinate diamide + triphosphate(5-) in the cytosol. cob(I)yrinic acid a,c-diamide adenosyltransferase (EC 2.5.1.17), encoded by SELSPUOL_RS04765 or SELSPUOL_RS02630.
- Adenosyl cobyrinate diamide + 4 ATP + 4 L-glutamine + 4 H2O → adenosyl-cobyric acid + 4 ADP + 4 L-glutamate + 4 H+ + 4 phosphate in the cytosol. adenosylcobyric acid synthase (glutamine-hydrolysing) (EC 6.3.5.10), encoded by SELSPUOL_RS07725.
- adenosyl-cobyric acid + 1-Aminopropan-2-ol + ATP → Adenosyl cobinamide + ADP + H+ + phosphate in the cytosol. adenosylcobinamide-phosphate synthase (EC 6.3.1.10), encoded by SELSPUOL_RS07730.
- adenosyl-cobyric acid + D-1-Aminopropan-2-ol O-phosphate + ATP → Adenosyl cobinamide phosphate + ADP + H+ + phosphate in the cytosol. adenosylcobinamide-phosphate synthase (EC 6.3.1.10), encoded by SELSPUOL_RS07730.
- S-Adenosyl-L-methionine + Precorrin 3B → S-Adenosyl-L-homocysteine + 3 H+ + Precorrin 4 in the cytosol. precorrin-3B C17-methyltransferase (EC 2.1.1.131), encoded by SELSPUOL_RS07700.
- S-Adenosyl-L-methionine + Precorrin 1 ⇌ S-Adenosyl-L-homocysteine + dihydrosirohydrochlorin in the cytosol. S adenosyl L methionine precorrin 1 C methyltransferase, encoded by SELSPUOL_RS10160.
- S-Adenosyl-L-methionine + Uroporphyrinogen III ⇌ S-Adenosyl-L-homocysteine + H+ + Precorrin 1 in the cytosol. S adenosyl L methionine uroporphyrinogen III C methyltransferase, encoded by SELSPUOL_RS10160.
- S-Adenosyl-L-methionine + dihydrosirohydrochlorin → S-Adenosyl-L-homocysteine + H+ + Precorrin 3 A in the cytosol. precorrin-2 C20-methyltransferase (EC 2.1.1.130), encoded by SELSPUOL_RS07550.
- S-Adenosyl-L-methionine + Precorrin 4 → S-Adenosyl-L-homocysteine + H+ + Precorrin 5 in the cytosol. precorrin-4 C11-methyltransferase (EC 2.1.1.133), encoded by SELSPUOL_RS07690.
- H+ + Precorrin 8 → Hydrogenobyrinate in the cytosol. precorrin-8X methylmutase (EC 5.4.1.2), encoded by SELSPUOL_RS07710.
- N1-(5-Phospho-alpha-D-ribosyl)-5,6-dimethylbenzimidazole + H2O → phosphate + N1-(alpha-D-ribosyl)-5,6-dimethylbenzimidazole in the cytosol. alpha-ribazole 5-phosphate phosphatase (EC 3.1.3.-), encoded by SELSPUOL_RS07745.
- Co2+ + sirohydrochlorin → cobalt-precorrin 2 + H+ in the cytosol. sirohydrochlorin cobaltochelatase, irreversible (EC 4.99.1.3), encoded by SELSPUOL_RS02500 or SELSPUOL_RS03480 or SELSPUOL_RS02180.
- S-Adenosyl-L-methionine + cobalt-precorrin 2 → S-Adenosyl-L-homocysteine + cobalt-precorrin 3 + H+ in the cytosol. precorrin-2 C20-methyltransferase (EC 2.1.1.130), encoded by SELSPUOL_RS07550.
- S-Adenosyl-L-methionine + cobalt-precorrin 3 → S-Adenosyl-L-homocysteine + cobalt-precorrin 4 in the cytosol. precorrin-3B C17-methyltransferase (EC 2.1.1.131), encoded by SELSPUOL_RS07700.
- S-Adenosyl-L-methionine + cobalt-precorrin 4 → S-Adenosyl-L-homocysteine + cobalt-precorrin 5 + H+ in the cytosol. precorrin-4 C11-methyltransferase (EC 2.1.1.133), encoded by SELSPUOL_RS07690.
- Fe2+ + sirohydrochlorin → 3 H+ + Siroheme in the cytosol. sirohydrochlorin ferrochelatase (EC 2.1.1.107, 1.3.1.76, 4.99.1.4), encoded by SELSPUOL_RS02180 or SELSPUOL_RS03480 or SELSPUOL_RS02500.
- H+ + L-Threonine O-3-phosphate → D-1-Aminopropan-2-ol O-phosphate + CO2 in the cytosol. threonine-phosphate decarboxylase (EC 4.1.1.81), encoded by SELSPUOL_RS07740.

Genes: SELSPUOL_RS07720, SELSPUOL_RS04525, SELSPUOL_RS07730, SELSPUOL_RS07725, SELSPUOL_RS07735, SELSPUOL_RS02630, SELSPUOL_RS04765, SELSPUOL_RS07550, SELSPUOL_RS07700, SELSPUOL_RS07690, SELSPUOL_RS07710, SELSPUOL_RS10160, SELSPUOL_RS07745, SELSPUOL_RS02500, SELSPUOL_RS03480, SELSPUOL_RS02180, SELSPUOL_RS07740

Subsystem: Vitamin B12 metabolism